Photosystem I in Leptospirillum ferriphilum ML-04

Genome GCF_000299235.1 (Other_Bacteria); 1 of 17 orthologous groups present.

- Ycf3, Photosystem I assembly protein Ycf3, contains TPR repeats (COG5713): LFML04_RS01450 (WP_014960065.1, 175 aa)
Not found in this genome: PsaA (COG5701), PsaB (COG5702), PsaC (COG5703), PsaD (COG5704), PsaE (COG5705), PsaF (COG5706), PsaI (COG5707), PsaJ (COG5708), PsaK (COG5709), PsaL (COG5710), PsaM (COG5711), Ycf4 (COG5712), Ycf37 (COG5714), Ycf33 (COG5715), LHCA5 (COG5743), PsaX (COG5745)
